Pentose phosphate pathway in uncultured Gardnerella sp.
Subsystem of 293424.4 (emmamglass/bacterialvaginosis_interactions), a genome-scale metabolic model of uncultured Gardnerella sp.. It holds 13 reactions and 17 genes.
The model file names no subsystems; reactions are grouped by the subsystem or pathway that their identifiers have in BiGG, VMH, KEGG or MetaCyc, so a group may be only a fragment of its pathway.
The model names genes by KEGG entries, such as scou:SCORR_v1c07590. These are probably homologs, not this organism's own genes.

1. Phosphoglucomutase, EC 5.4.2.2, 5.4.2.7
   Ribose 1-phosphate ⇌ alpha-D-Ribose 5-phosphate  (cytosol)
   Genes: scou:SCORR_v1c07590 or gvg:HMPREF0421_20388

2. Transketolase, EC 2.2.1.1
   D-Xylulose5-phosphate + alpha-D-Ribose 5-phosphate ⇌ Sedoheptulose7-phosphate + Glyceraldehyde3-phosphate  (cytosol)
   Genes: apv:Apar_0129 or gva:HMPREF0424_0902

3. D-Fructose 6-phosphate:D-glyceraldehyde-3-phosphate glycolaldehyde transferase, EC 2.2.1.1
   D-Xylulose5-phosphate + D-Erythrose4-phosphate ⇌ Glyceraldehyde3-phosphate + 6-O-phosphonato-beta-D-fructofuranose  (cytosol)
   Genes: apv:Apar_0129 or gva:HMPREF0424_0902

4. Transaldolase, EC 2.2.1.2
   Glyceraldehyde3-phosphate + Sedoheptulose7-phosphate ⇌ D-fructose-6-phosphate + D-Erythrose4-phosphate  (cytosol)
   Genes: gva:HMPREF0424_0903

5. 6-phosphoglucose dehydrogenase, EC 1.1.1.49
   NADP + beta-D-Glucose 6-phosphate ⇌ NADPH + H+ + 6-phospho-D-glucono-1-5-lactone  (cytosol)
   Genes: gva:HMPREF0424_0185

6. 6-Phosphogluconolactonase, EC 3.1.1.31
   6-phospho-D-glucono-1-5-lactone + H2O ⇌ H+ + 6-Phospho-D-gluconate  (cytosol)
   Genes: gva:HMPREF0424_0183

7. Phosphogluconate Dehydrogenase (Decarboxylating), EC 1.1.1.351, 1.1.1.44
   6-Phospho-D-gluconate + NADP ⇌ NADPH + CO2 + D-Ribulose5-phosphate  (cytosol)
   Genes: snu:SPNA45_01674 or gva:HMPREF0424_0180

8. 5-phosphoribose isomerase, EC 5.3.1.6
   ribose-5-phosphate ⇌ D-Ribulose5-phosphate  (cytosol)
   Genes: gva:HMPREF0424_0296

9. Erythrose-4-Phosphate Epimerase, EC 5.1.3.1
   D-Ribulose5-phosphate ⇌ D-Xylulose5-phosphate  (cytosol)
   Genes: gvh:HMPREF9231_0758

10. D-Xylulose 5-Phosphate D-Glyceraldehyde-3-Phosphate-Lyase (Adding Phosphate; Acetyl-Phosphate-Forming), EC 4.1.2.22, 4.1.2.9
   Phosphate + D-Xylulose5-phosphate → H2O + Glyceraldehyde3-phosphate + Acetylphosphate  (cytosol)
   Genes: gvg:HMPREF0421_20576

11. Ribokinase, EC 2.7.1.15
   D-Ribose + ATP ⇌ ADP + H+ + ribose-5-phosphate  (cytosol)
   Genes: phau:PH4a_17015 or mbj:KQ51_01759 or gvg:HMPREF0421_20202

12. 5-phosphoribose pyrophosphorylase, EC 2.7.6.1
   ribose-5-phosphate + ATP ⇌ AMP + H+ + PRPP  (cytosol)
   Genes: gvh:HMPREF9231_0378 or gva:HMPREF0424_1015

13. Deoxyribokinase, EC 2.7.1.15
   deoxyribose-5-phosphate + ADP + H+ ⇌ Thyminose + ATP  (cytosol)
   Genes: phau:PH4a_17015 or mbj:KQ51_01759 or gvg:HMPREF0421_20202